Organism: Selaginella moellendorffii
Source: MapMan bin assignment (PLAZA 5.0)

Citrate shuttle (11):
SMO340G0054, SMO169G0135, SMO298G0005, SMO358G0721, SMO351G0625, SMO329G0018, SMO364G0555, SMO118G0466, SMO351G0056, SMO352G0003, SMO361G0071

Acetyl-CoA generation (11):
SMO116G0304, SMO118G0177, SMO137G0374, SMO201G0028, SMO201G0070, SMO228G0071, SMO236G0061, SMO353G0346, SMO361G0284, SMO367G0626, SMO367G0768

Acetyl-CoA carboxylation (6):
SMO358G0500, SMO137G0057, SMO358G0624, SMO336G0042, SMO364G0525, SMO358G0384

Plastidial synthase (ptFAS) system (16):
SMO116G0291, SMO143G0179, SMO146G0232, SMO147G0279, SMO147G0307, SMO147G0413, SMO270G0022, SMO271G0162, SMO340G0020, SMO340G0249, SMO343G0087, SMO351G0052, SMO364G0012, SMO364G0046, SMO364G0464, SMO367G0392

Mitochondrial synthase (mtFAS) system (9):
SMO118G0036 SMO144G0078 SMO174G0067 SMO200G0259 SMO203G0198 SMO203G0257 SMO356G0194 SMO367G0374 SMO367G1005

Endoplasmic reticulum-localized elongase (FAE) system (13):
SMO367G0259, SMO117G0105, SMO358G0253, SMO266G0038, SMO118G0362, SMO116G0042, SMO367G0128, SMO169G0269, SMO111G0037, SMO271G0173, SMO200G0059, SMO358G0529, SMO200G0262

Desaturation (25):
SMO012G0035, SMO115G0148, SMO115G0253, SMO115G0328, SMO119G0525, SMO139G0097, SMO147G0147, SMO147G0234, SMO166G0010, SMO166G0024, SMO166G0037, SMO166G0039, SMO166G0049, SMO166G0068, SMO166G0084, SMO172G0066, SMO174G0060, SMO201G0117, SMO201G0241, SMO268G0057, SMO307G0060, SMO331G0069, SMO356G0063, SMO364G0503, SMO367G0578

MapMan bin: Lipid metabolism > fatty acid biosynthesis
Identifier: 5.1
Parent bin: Lipid metabolism
Child terms with annotated genes: Lipid metabolism > fatty acid biosynthesis > citrate shuttle (11); Lipid metabolism > fatty acid biosynthesis > acetyl-CoA generation (11); Lipid metabolism > fatty acid biosynthesis > acetyl-CoA carboxylation (6); Lipid metabolism > fatty acid biosynthesis > plastidial fatty acid synthase (ptFAS) system (16); Lipid metabolism > fatty acid biosynthesis > mitochondrial fatty acid synthase (mtFAS) system (9); Lipid metabolism > fatty acid biosynthesis > endoplasmic reticulum-localized fatty acid elongase (FAE) system (13); Lipid metabolism > fatty acid biosynthesis > fatty acid desaturation (25)
